# Aminoacyl-tRNA biosynthesis - Hyperoodon ampullatus (northern bottlenose whale)
KEGG pathway hamp00970
Organism: Hyperoodon ampullatus (northern bottlenose whale)
The steps and any description are KEGG's general ones. This genome's genes are matched to them by orthology.
Only part of this genome's gene assignments is listed here.
Class: Genetic Information Processing > Translation

Reactions
  L-Asparagine => L-Asparaginyl-tRNA(Asn). ATP + L-Asparagine + tRNA(Asn) <=> AMP + Diphosphate + L-Asparaginyl-tRNA(Asn) (R03648, EC 6.1.1.22). Catalysed by asparaginyl-tRNA synthetase: NARS2 (307056251), NARS1 (307062078).
  L-Asparaginyl-tRNA(Asn) => L-Aspartyl-tRNA(Asn). L-Asparaginyl-tRNA(Asn) + L-Glutamate + Orthophosphate + ADP <=> L-Aspartyl-tRNA(Asn) + L-Glutamine + ATP + H2O (R04212, EC 6.3.5.6). Catalysed by aspartyl-tRNA(Asn)/glutamyl-tRNA(Gln) amidotransferase subunit B: GATB (307051698).
  L-Glutamine => Glutaminyl-tRNA. ATP + L-Glutamine + tRNA(Gln) <=> AMP + Diphosphate + Glutaminyl-tRNA (R03652, EC 6.1.1.18). Catalysed by glutaminyl-tRNA synthetase: QARS1 (307059406).
  Glutaminyl-tRNA => L-Glutamyl-tRNA(Gln). Glutaminyl-tRNA + L-Glutamate + Orthophosphate + ADP <=> L-Glutamyl-tRNA(Gln) + L-Glutamine + ATP + H2O (R03905, EC 6.3.5.7). Catalysed by aspartyl-tRNA(Asn)/glutamyl-tRNA(Gln) amidotransferase subunit B: GATB.
  Glycine => Glycyl-tRNA(Gly). ATP + Glycine + tRNA(Gly) <=> AMP + Diphosphate + Glycyl-tRNA(Gly) (R03654, EC 6.1.1.14). Catalysed by glycyl-tRNA synthetase: GARS1 (307058121).
  L-Lysine => L-Lysyl-tRNA. ATP + L-Lysine + tRNA(Lys) <=> AMP + Diphosphate + L-Lysyl-tRNA (R03658, EC 6.1.1.6). Catalysed by lysyl-tRNA synthetase, class II: KARS1 (307066420).
  L-Proline => L-Prolyl-tRNA(Pro). ATP + L-Proline + tRNA(Pro) <=> AMP + Diphosphate + L-Prolyl-tRNA(Pro) (R03661, EC 6.1.1.15). Catalysed by prolyl-tRNA synthetase: PARS2 (307047924); bifunctional glutamyl/prolyl-tRNA synthetase: EPRS1 (307047980).
  L-Serine => L-Seryl-tRNA(Ser). ATP + L-Serine + tRNA(Ser) <=> AMP + Diphosphate + L-Seryl-tRNA(Ser) (R03662, EC 6.1.1.11). Catalysed by seryl-tRNA synthetase: SARS1 (307049192), SARS2 (307066621).
  L-Tryptophan => L-Tryptophanyl-tRNA(Trp). ATP + L-Tryptophan + tRNA(Trp) <=> AMP + Diphosphate + L-Tryptophanyl-tRNA(Trp) (R03664, EC 6.1.1.2). Catalysed by tryptophanyl-tRNA synthetase: WARS2 (307048524), WARS1 (307050392).
  L-Glutamate => L-Glutamyl-tRNA(Glu). tRNA(Glu) + L-Glutamate + ATP <=> L-Glutamyl-tRNA(Glu) + Diphosphate + AMP (R05578, EC 6.1.1.17). Catalysed by glutamyl-tRNA synthetase: EARS2 (307063399); bifunctional glutamyl/prolyl-tRNA synthetase: EPRS1.
  L-Serine => L-Seryl-tRNA(Sec). ATP + L-Serine + tRNA(Sec) <=> AMP + Diphosphate + L-Seryl-tRNA(Sec) (R08218, EC 6.1.1.11). Catalysed by seryl-tRNA synthetase: SARS1, SARS2.
  O-Phosphoseryl-tRNA(Sec) => L-Selenocysteinyl-tRNA(Sec). O-Phosphoseryl-tRNA(Sec) + Selenophosphoric acid + H2O <=> L-Selenocysteinyl-tRNA(Sec) + 2 Orthophosphate (R08224, EC 2.9.1.2). Catalysed by O-phospho-L-seryl-tRNASec:L-selenocysteinyl-tRNA synthase: SEPSECS (307048117).
